Organism: Scandinavium goeteborgense. Proteins placed by automatic annotation (unreviewed entries).

Member: tagaturonate reductase (EC 1.1.1.58). Genes: uxaB (EC847_11026, A0A4V3BNZ5)
  D-altronate + NAD(+) = keto-D-tagaturonate + NADH + H(+) [RHEA:17813]
Member: mannonate dehydratase (EC 4.2.1.8). Genes: uxuA (EC847_10291, A0A4R6EMT6), uxuA (EC847_10150, A0A4R6EYV3)
  D-mannonate = 2-dehydro-3-deoxy-D-gluconate + H2O [RHEA:20097]
Member: glucuronate isomerase (EC 5.3.1.12). Genes: uxaC (EC847_10650, A0A4R6EHU2)
  aldehydo-D-galacturonate = keto-D-tagaturonate [RHEA:27702]
  D-glucuronate = D-fructuronate [RHEA:13049]

Pathway: pentose and glucuronate interconversion (carbohydrate metabolism) in Scandinavium goeteborgense.
